L-histidine degradation into L-glutamate in Ruegeria marisrubri

Class: Amino-acid degradation. Proteins placed by automatic annotation (unreviewed entries).

Sub-pathway: N-formimidoyl-L-glutamate from L-histidine
Step 1 of 3: histidine ammonia-lyase (EC 4.3.1.3). Genes: hutH (AVO45_18325, A0A0X3U7M3)
  L-histidine = trans-urocanate + NH4(+) [RHEA:21232]
Step 2 of 3: urocanate hydratase (EC 4.2.1.49). Genes: hutU (AVO45_18335, A0A0X3U7S1)
  4-imidazolone-5-propanoate = trans-urocanate + H2O [RHEA:13101]
Step 3 of 3: imidazolonepropionase (EC 3.5.2.7). Genes: hutI (AVO45_18320, A0A0X3U8I5)
  4-imidazolone-5-propanoate + H2O = N-formimidoyl-L-glutamate [RHEA:23660]
